EMBL GEMs Octadecabacter temperatus SB1: Cell Envelope Biosynthesis
Organism: Octadecabacter temperatus SB1
100 reactions and 44 genes.
The model file names no subsystems; reactions are grouped by the subsystem or pathway that their identifiers have in BiGG, VMH, KEGG or MetaCyc, so a group may be only a fragment of its pathway.

1. 3-oxoacyl-[acyl-carrier-protein] reductase (n-C4:0), EC 1.1.1.100
   Acetoacetyl-ACP + H+ + NADPH <=> (3R)-3-Hydroxyacyl-[acyl-carrier protein] + NADP+  (cytosol)
   Genes: WP_049834800.1 or WP_049834949.1 or WP_049835655.1 or WP_049835763.1 or WP_074202187.1

2. 3-hydroxyacyl-[acyl-carrier-protein] dehydratase (n-C4:0), EC 4.2.1.58
   (3R)-3-Hydroxyacyl-[acyl-carrier protein] => But-2-enoyl-[acyl-carrier protein] + H2O  (cytosol)
   Genes: WP_049834284.1 or WP_049835251.1

3. Enoyl-[acyl-carrier-protein] reductase (NADH) (n-C4:0), EC 2.3.1.-
   But-2-enoyl-[acyl-carrier protein] + H+ + NADH => Butyryl-ACP (n-C4:0ACP) + NAD+  (cytosol)
   Genes: WP_049834510.1

4. 3-oxoacyl-[acyl-carrier-protein] synthase (n-C6:0), EC 2.3.1.86
   Butyryl-ACP (n-C4:0ACP) + H+ + Malonyl-[acyl-carrier protein] => 3-Oxohexanoyl-[acyl-carrier protein] + Acyl carrier protein + CO2  (cytosol)
   Genes: WP_049834260.1 or WP_049834709.1 or WP_049834797.1 or WP_049835253.1

5. 3-oxoacyl-[acyl-carrier-protein] reductase (n-C6:0), EC 2.3.1.86
   3-Oxohexanoyl-[acyl-carrier protein] + H+ + NADPH <=> (R)-3-Hydroxyhexanoyl-[acyl-carrier protein] + NADP+  (cytosol)
   Genes: WP_049834800.1 or WP_049834949.1 or WP_049835655.1 or WP_049835763.1 or WP_074202187.1

6. 3-hydroxyacyl-[acyl-carrier-protein] dehydratase (n-C6:0), EC 4.2.1.59
   (R)-3-Hydroxyhexanoyl-[acyl-carrier protein] => H2O + Trans-Hex-2-enoyl-[acyl-carrier protein]  (cytosol)
   Genes: WP_049834284.1 or WP_049835251.1

7. Enoyl-[acyl-carrier-protein] reductase (NADH) (n-C6:0), EC 2.3.1.-
   H+ + NADH + Trans-Hex-2-enoyl-[acyl-carrier protein] => Hexanoyl-ACP (n-C6:0ACP) + NAD+  (cytosol)
   Genes: WP_049834510.1

8. 3-oxoacyl-[acyl-carrier-protein] synthase (n-C8:0), EC 2.3.1.86
   H+ + Hexanoyl-ACP (n-C6:0ACP) + Malonyl-[acyl-carrier protein] => 3-Oxooctanoyl-[acyl-carrier protein] + Acyl carrier protein + CO2  (cytosol)
   Genes: WP_049834260.1 or WP_049834709.1 or WP_049834797.1 or WP_049835253.1

9. 3-oxoacyl-[acyl-carrier-protein] reductase (n-C8:0), EC 2.3.1.86
   3-Oxooctanoyl-[acyl-carrier protein] + H+ + NADPH <=> (R)-3-Hydroxyoctanoyl-[acyl-carrier protein] + NADP+  (cytosol)
   Genes: WP_049834800.1 or WP_049834949.1 or WP_049835655.1 or WP_049835763.1 or WP_074202187.1

10. 3-hydroxyacyl-[acyl-carrier-protein] dehydratase (n-C8:0), EC 4.2.1.59
   (R)-3-Hydroxyoctanoyl-[acyl-carrier protein] => H2O + Trans-Oct-2-enoyl-[acyl-carrier protein]  (cytosol)
   Genes: WP_049834284.1 or WP_049835251.1

11. Enoyl-[acyl-carrier-protein] reductase (NADH) (n-C8:0), EC 2.3.1.-
   H+ + NADH + Trans-Oct-2-enoyl-[acyl-carrier protein] => NAD+ + Octanoyl-ACP (n-C8:0ACP)  (cytosol)
   Genes: WP_049834510.1

12. 3-oxoacyl-[acyl-carrier-protein] synthase (n-C10:0), EC 2.3.1.86
   H+ + Malonyl-[acyl-carrier protein] + Octanoyl-ACP (n-C8:0ACP) => 3-Oxodecanoyl-[acyl-carrier protein] + Acyl carrier protein + CO2  (cytosol)
   Genes: WP_049834260.1 or WP_049834709.1 or WP_049834797.1 or WP_049835253.1

13. 3-oxoacyl-[acyl-carrier-protein] reductase (n-C10:0), EC 2.3.1.86
   3-Oxodecanoyl-[acyl-carrier protein] + H+ + NADPH <=> (R)-3-Hydroxydecanoyl-[acyl-carrier protein] + NADP+  (cytosol)
   Genes: WP_049834800.1 or WP_049834949.1 or WP_049835655.1 or WP_049835763.1 or WP_074202187.1

14. 3-hydroxyacyl-[acyl-carrier-protein] dehydratase (n-C10:0), EC 4.2.1.59
   (R)-3-Hydroxydecanoyl-[acyl-carrier protein] => H2O + Trans-Dec-2-enoyl-[acyl-carrier protein]  (cytosol)
   Genes: WP_049834284.1 or WP_049835251.1

15. Enoyl-[acyl-carrier-protein] reductase (NADH) (n-C10:0), EC 2.3.1.-
   H+ + NADH + Trans-Dec-2-enoyl-[acyl-carrier protein] => Decanoyl-ACP (n-C10:0ACP) + NAD+  (cytosol)
   Genes: WP_049834510.1

16. 3-oxoacyl-[acyl-carrier-protein] synthase (n-C12:0), EC 2.3.1.86
   Decanoyl-ACP (n-C10:0ACP) + H+ + Malonyl-[acyl-carrier protein] => 3-Oxododecanoyl-[acyl-carrier protein] + Acyl carrier protein + CO2  (cytosol)
   Genes: WP_049834260.1 or WP_049834709.1 or WP_049834797.1 or WP_049835253.1

17. 3-oxoacyl-[acyl-carrier-protein] reductase (n-C12:0), EC 2.3.1.86
   3-Oxododecanoyl-[acyl-carrier protein] + H+ + NADPH <=> (R)-3-Hydroxydodecanoyl-[acyl-carrier protein] + NADP+  (cytosol)
   Genes: WP_049834800.1 or WP_049834949.1 or WP_049835655.1 or WP_049835763.1 or WP_074202187.1

18. 3-hydroxyacyl-[acyl-carrier-protein] dehydratase (n-C12:0), EC 4.2.1.59
   (R)-3-Hydroxydodecanoyl-[acyl-carrier protein] => H2O + Trans-Dodec-2-enoyl-[acyl-carrier protein]  (cytosol)
   Genes: WP_049834284.1 or WP_049835251.1

19. Enoyl-[acyl-carrier-protein] reductase (NADH) (n-C12:0), EC 2.3.1.-
   H+ + NADH + Trans-Dodec-2-enoyl-[acyl-carrier protein] => Dodecanoyl-ACP (n-C12:0ACP) + NAD+  (cytosol)
   Genes: WP_049834510.1

20. 3-oxoacyl-[acyl-carrier-protein] synthase (n-C14:0), EC 2.3.1.86
   Dodecanoyl-ACP (n-C12:0ACP) + H+ + Malonyl-[acyl-carrier protein] => 3-Oxotetradecanoyl-[acyl-carrier protein] + Acyl carrier protein + CO2  (cytosol)
   Genes: WP_049834260.1 or WP_049834709.1 or WP_049834797.1 or WP_049835253.1

21. 3-oxoacyl-[acyl-carrier-protein] reductase (n-C14:0), EC 2.3.1.86
   3-Oxotetradecanoyl-[acyl-carrier protein] + H+ + NADPH <=> (R)-3-Hydroxytetradecanoyl-[acyl-carrier protein] + NADP+  (cytosol)
   Genes: WP_049834800.1 or WP_049834949.1 or WP_049835655.1 or WP_049835763.1 or WP_074202187.1

22. 3-hydroxyacyl-[acyl-carrier-protein] dehydratase (n-C14:0), EC 4.2.1.59
   (R)-3-Hydroxytetradecanoyl-[acyl-carrier protein] => H2O + Trans-Tetradec-2-enoyl-[acyl-carrier protein]  (cytosol)
   Genes: WP_049834284.1 or WP_049835251.1

23. Enoyl-[acyl-carrier-protein] reductase (NADH) (n-C14:0), EC 2.3.1.-
   H+ + NADH + Trans-Tetradec-2-enoyl-[acyl-carrier protein] => Myristoyl-ACP (n-C14:0ACP) + NAD+  (cytosol)
   Genes: WP_049834510.1

24. 3-oxoacyl-[acyl-carrier-protein] synthase (n-C16:0), EC 2.3.1.86
   H+ + Malonyl-[acyl-carrier protein] + Myristoyl-ACP (n-C14:0ACP) => 3-Oxohexadecanoyl-[acyl-carrier protein] + Acyl carrier protein + CO2  (cytosol)
   Genes: WP_049834260.1 or WP_049834709.1 or WP_049834797.1 or WP_049835253.1

25. 3-oxoacyl-[acyl-carrier-protein] reductase (n-C16:0), EC 2.3.1.86
   3-Oxohexadecanoyl-[acyl-carrier protein] + H+ + NADPH <=> R-3-hydroxypalmitoyl-[acyl-carrier protein] + NADP+  (cytosol)
   Genes: WP_049834800.1 or WP_049834949.1 or WP_049835655.1 or WP_049835763.1 or WP_074202187.1

26. 3-hydroxyacyl-[acyl-carrier-protein] dehydratase (n-C16:0), EC 4.2.1.59
   R-3-hydroxypalmitoyl-[acyl-carrier protein] => H2O + Trans-Hexadec-2-enoyl-[acyl-carrier protein]  (cytosol)
   Genes: WP_049834284.1 or WP_049835251.1

27. Enoyl-[acyl-carrier-protein] reductase (NADH) (n-C16:0), EC 1.3.1.9
   H+ + NADH + Trans-Hexadec-2-enoyl-[acyl-carrier protein] => NAD+ + Palmitoyl-ACP (n-C16:0ACP)  (cytosol)
   Genes: WP_049834510.1

28. 3-oxoacyl-[acyl-carrier-protein] synthase (n-C18:0), EC 2.3.1.41
   H+ + Malonyl-[acyl-carrier protein] + Palmitoyl-ACP (n-C16:0ACP) => 3-Oxooctadecanoyl-[acyl-carrier protein] + Acyl carrier protein + CO2  (cytosol)
   Genes: WP_049834260.1 or WP_049834709.1 or WP_049834797.1 or WP_049835253.1

29. 3-oxoacyl-[acyl-carrier-protein] reductase (n-C18:0), EC 1.1.1.100
   3-Oxooctadecanoyl-[acyl-carrier protein] + H+ + NADPH <=> (R)-3-Hydroxyoctadecanoyl-[acyl-carrier protein] + NADP+  (cytosol)
   Genes: WP_049834800.1 or WP_049834949.1 or WP_049835655.1 or WP_049835763.1 or WP_074202187.1

30. 3-hydroxyacyl-[acyl-carrier-protein] dehydratase (n-C18:0), EC 4.2.1.61
   (R)-3-Hydroxyoctadecanoyl-[acyl-carrier protein] => H2O + Trans-octadec-2-enoyl-[acyl-carrier protein]  (cytosol)
   Genes: WP_049834284.1 or WP_049835251.1

31. Enoyl-[acyl-carrier-protein] reductase (NADH) (n-C18:0), EC 1.3.1.9
   H+ + NADH + Trans-octadec-2-enoyl-[acyl-carrier protein] => NAD+ + Octadecanoyl-ACP (n-C18:0ACP)  (cytosol)
   Genes: WP_049834510.1

32. Enoyl-[acyl-carrier-protein] reductase (NADPH) (n-C18:0), EC 1.3.1.10
   H+ + NADPH + Trans-octadec-2-enoyl-[acyl-carrier protein] => NADP+ + Octadecanoyl-ACP (n-C18:0ACP)  (cytosol)
   Genes: WP_049834510.1 or WP_049835254.1

33. Enoyl-[acyl-carrier-protein] reductase (NADPH) (n-C16:0), EC 1.3.1.10
   H+ + NADPH + Trans-Hexadec-2-enoyl-[acyl-carrier protein] => NADP+ + Palmitoyl-ACP (n-C16:0ACP)  (cytosol)
   Genes: WP_049834510.1 or WP_049835254.1

34. Enoyl-[acyl-carrier-protein] reductase (NADPH) (n-C14:0), EC 2.3.1.86
   H+ + NADPH + Trans-Tetradec-2-enoyl-[acyl-carrier protein] => Myristoyl-ACP (n-C14:0ACP) + NADP+  (cytosol)
   Genes: WP_049834510.1 or WP_049835254.1

35. Enoyl-[acyl-carrier-protein] reductase (NADPH) (n-C12:0), EC 2.3.1.86
   H+ + NADPH + Trans-Dodec-2-enoyl-[acyl-carrier protein] => Dodecanoyl-ACP (n-C12:0ACP) + NADP+  (cytosol)
   Genes: WP_049834510.1 or WP_049835254.1

36. Enoyl-[acyl-carrier-protein] reductase (NADPH) (n-C10:0), EC 2.3.1.86
   H+ + NADPH + Trans-Dec-2-enoyl-[acyl-carrier protein] => Decanoyl-ACP (n-C10:0ACP) + NADP+  (cytosol)
   Genes: WP_049834510.1 or WP_049835254.1

37. Trans-2-decenoyl-ACP isomerase
   Trans-Dec-2-enoyl-[acyl-carrier protein] <=> Cis-dec-3-enoyl-[acyl-carrier protein] (n-C10:1)  (cytosol)
   Genes: WP_049834284.1 or WP_049835251.1

38. 3-oxoacyl-[acyl-carrier-protein] synthase (n-C12:1), EC 2.3.1.41
   Cis-dec-3-enoyl-[acyl-carrier protein] (n-C10:1) + H+ + Malonyl-[acyl-carrier protein] => 3-oxo-cis-dodec-5-enoyl-[acyl-carrier protein] + Acyl carrier protein + CO2  (cytosol)
   Genes: WP_049834260.1 or WP_049834709.1 or WP_049834797.1 or WP_049835253.1

39. 3-oxoacyl-[acyl-carrier-protein] reductase (n-C12:1), EC 1.1.1.100
   3-oxo-cis-dodec-5-enoyl-[acyl-carrier protein] + H+ + NADPH => (R)-3-hydroxy-cis-dodec-5-enoyl-[acyl-carrier protein] + NADP+  (cytosol)
   Genes: WP_049834800.1 or WP_049834949.1 or WP_049835655.1 or WP_049835763.1 or WP_074202187.1

40. 3-hydroxyacyl-[acyl-carrier-protein] dehydratase (n-C12:1), EC 4.2.1.61
   (R)-3-hydroxy-cis-dodec-5-enoyl-[acyl-carrier protein] => H2O + Trans-3-cis-5-dodecenoyl-[acyl-carrier protein]  (cytosol)
   Genes: WP_049834284.1 or WP_049835251.1

41. Enoyl-[acyl-carrier-protein] reductase (NADH) (n-C12:1), EC 1.3.1.9
   H+ + NADH + Trans-3-cis-5-dodecenoyl-[acyl-carrier protein] => Cis-dodec-5-enoyl-[acyl-carrier protein] (n-C12:1) + NAD+  (cytosol)
   Genes: WP_049834510.1

42. 3-oxoacyl-[acyl-carrier-protein] synthase (n-C14:1), EC 2.3.1.41
   Cis-dodec-5-enoyl-[acyl-carrier protein] (n-C12:1) + H+ + Malonyl-[acyl-carrier protein] => 3-oxo-cis-myristol-7-eoyl-[acyl-carrier protein] + Acyl carrier protein + CO2  (cytosol)
   Genes: WP_049834260.1 or WP_049834709.1 or WP_049834797.1 or WP_049835253.1

43. 3-oxoacyl-[acyl-carrier-protein] reductase (n-C14:1), EC 1.1.1.100
   3-oxo-cis-myristol-7-eoyl-[acyl-carrier protein] + H+ + NADPH => (R)-3-hydroxy-cis-myristol-7-eoyl-[acyl-carrier protein] + NADP+  (cytosol)
   Genes: WP_049834800.1 or WP_049834949.1 or WP_049835655.1 or WP_049835763.1 or WP_074202187.1

44. 3-hydroxyacyl-[acyl-carrier-protein] dehydratase (n-C14:1), EC 4.2.1.61
   (R)-3-hydroxy-cis-myristol-7-eoyl-[acyl-carrier protein] => H2O + Trans-3-cis-7-myristoleoyl-[acyl-carrier protein]  (cytosol)
   Genes: WP_049834284.1 or WP_049835251.1

45. Enoyl-[acyl-carrier-protein] reductase (NADH) (n-C14:1), EC 1.3.1.9
   H+ + NADH + Trans-3-cis-7-myristoleoyl-[acyl-carrier protein] => NAD+ + Cis-tetradec-7-enoyl-[acyl-carrier protein] (n-C14:1)  (cytosol)
   Genes: WP_049834510.1

46. 3-oxoacyl-[acyl-carrier-protein] synthase (n-C16:1), EC 2.3.1.41
   H+ + Malonyl-[acyl-carrier protein] + Cis-tetradec-7-enoyl-[acyl-carrier protein] (n-C14:1) => 3-oxo-cis-palm-9-eoyl-[acyl-carrier protein] + Acyl carrier protein + CO2  (cytosol)
   Genes: WP_049834260.1 or WP_049834709.1 or WP_049834797.1 or WP_049835253.1

47. 3-oxoacyl-[acyl-carrier-protein] reductase (n-C16:1), EC 1.1.1.100
   3-oxo-cis-palm-9-eoyl-[acyl-carrier protein] + H+ + NADPH => (R)-3-hydroxy-cis-palm-9-eoyl-[acyl-carrier protein] + NADP+  (cytosol)
   Genes: WP_049834800.1 or WP_049834949.1 or WP_049835655.1 or WP_049835763.1 or WP_074202187.1

48. 3-hydroxyacyl-[acyl-carrier-protein] dehydratase (n-C16:1), EC 4.2.1.61
   (R)-3-hydroxy-cis-palm-9-eoyl-[acyl-carrier protein] => H2O + Trans-3-cis-9-palmitoleoyl-[acyl-carrier protein]  (cytosol)
   Genes: WP_049834284.1 or WP_049835251.1

49. Enoyl-[acyl-carrier-protein] reductase (NADH) (n-C16:1), EC 1.3.1.9
   H+ + NADH + Trans-3-cis-9-palmitoleoyl-[acyl-carrier protein] => Cis-hexadec-9-enoyl-[acyl-carrier protein] (n-C16:1) + NAD+  (cytosol)
   Genes: WP_049834510.1

50. 3-oxoacyl-[acyl-carrier-protein] synthase (n-C18:1), EC 2.3.1.179
   H+ + Cis-hexadec-9-enoyl-[acyl-carrier protein] (n-C16:1) + Malonyl-[acyl-carrier protein] => 3-oxo-cis-vacc-11-enoyl-[acyl-carrier protein] + Acyl carrier protein + CO2  (cytosol)
   Genes: WP_049834260.1 or WP_049834709.1 or WP_049834797.1 or WP_049835253.1

51. 3-oxoacyl-[acyl-carrier-protein] reductase (n-C18:1), EC 1.1.1.100
   3-oxo-cis-vacc-11-enoyl-[acyl-carrier protein] + H+ + NADPH => (R)-3-hydroxy-cis-vacc-11-enoyl-[acyl-carrier protein] + NADP+  (cytosol)
   Genes: WP_049834800.1 or WP_049834949.1 or WP_049835655.1 or WP_049835763.1 or WP_074202187.1

52. 3-hydroxyacyl-[acyl-carrier-protein] dehydratase (n-C18:1), EC 4.2.1.61
   (R)-3-hydroxy-cis-vacc-11-enoyl-[acyl-carrier protein] => H2O + Trans-3-cis-11-vacceoyl-[acyl-carrier protein]  (cytosol)
   Genes: WP_049834284.1 or WP_049835251.1

53. Enoyl-[acyl-carrier-protein] reductase (NADH) (n-C18:1), EC 1.3.1.9
   H+ + NADH + Trans-3-cis-11-vacceoyl-[acyl-carrier protein] => NAD+ + Cis-octadec-11-enoyl-[acyl-carrier protein] (n-C18:1)  (cytosol)
   Genes: WP_049834510.1

54. Enoyl-[acyl-carrier-protein] reductase (NADPH) (n-C18:1), EC 1.3.1.10
   H+ + NADPH + Trans-3-cis-11-vacceoyl-[acyl-carrier protein] => NADP+ + Cis-octadec-11-enoyl-[acyl-carrier protein] (n-C18:1)  (cytosol)
   Genes: WP_049834510.1 or WP_049835254.1

55. Enoyl-[acyl-carrier-protein] reductase (NADPH) (n-C16:1), EC 1.3.1.10
   H+ + NADPH + Trans-3-cis-9-palmitoleoyl-[acyl-carrier protein] => Cis-hexadec-9-enoyl-[acyl-carrier protein] (n-C16:1) + NADP+  (cytosol)
   Genes: WP_049834510.1 or WP_049835254.1

56. Enoyl-[acyl-carrier-protein] reductase (NADPH) (n-C14:1), EC 1.3.1.10
   H+ + NADPH + Trans-3-cis-7-myristoleoyl-[acyl-carrier protein] => NADP+ + Cis-tetradec-7-enoyl-[acyl-carrier protein] (n-C14:1)  (cytosol)
   Genes: WP_049834510.1 or WP_049835254.1

57. Enoyl-[acyl-carrier-protein] reductase (NADPH) (n-C12:1), EC 1.3.1.10
   H+ + NADPH + Trans-3-cis-5-dodecenoyl-[acyl-carrier protein] => Cis-dodec-5-enoyl-[acyl-carrier protein] (n-C12:1) + NADP+  (cytosol)
   Genes: WP_049834510.1 or WP_049835254.1

58. Enoyl-[acyl-carrier-protein] reductase (NADPH) (n-C8:0), EC 2.3.1.86
   H+ + NADPH + Trans-Oct-2-enoyl-[acyl-carrier protein] => NADP+ + Octanoyl-ACP (n-C8:0ACP)  (cytosol)
   Genes: WP_049834510.1 or WP_049835254.1

59. Enoyl-[acyl-carrier-protein] reductase (NADPH) (n-C6:0), EC 2.3.1.86
   H+ + NADPH + Trans-Hex-2-enoyl-[acyl-carrier protein] => Hexanoyl-ACP (n-C6:0ACP) + NADP+  (cytosol)
   Genes: WP_049834510.1 or WP_049835254.1

60. Enoyl-[acyl-carrier-protein] reductase (NADPH) (n-C4:0), EC 2.3.1.86
   But-2-enoyl-[acyl-carrier protein] + H+ + NADPH => Butyryl-ACP (n-C4:0ACP) + NADP+  (cytosol)
   Genes: WP_049834510.1 or WP_049835254.1

61. D-alanine-D-alanine ligase (reversible), EC 6.3.2.4
   2 D-Alanine + ATP <=> ADP + D-Alanyl-D-alanine + H+ + Phosphate  (cytosol)
   Genes: WP_074202194.1

62. UDP-N-acetylmuramoyl-L-alanyl-D-glutamyl-meso-2,6-diaminopimeloyl-D-alanyl-D-alanine synthetase, EC 6.3.2.10
   D-Alanyl-D-alanine + ATP + UDP-N-acetylmuramoyl-L-alanyl-D-gamma-glutamyl-meso-2,6-diaminopimelate => ADP + H+ + Phosphate + UDP-N-acetylmuramoyl-L-alanyl-D-glutamyl-meso-2,6-diaminopimeloyl-D-alanyl-D-alanine  (cytosol)
   Genes: WP_049834023.1

63. Phospho-N-acetylmuramoyl-pentapeptide-transferase (meso-2,6-diaminopimelate), EC 2.7.8.13
   Undecaprenyl phosphate + UDP-N-acetylmuramoyl-L-alanyl-D-glutamyl-meso-2,6-diaminopimeloyl-D-alanyl-D-alanine => Undecaprenyl-diphospho-N-acetylmuramoyl-L-alanyl-D-glutamyl-meso-2,6-diaminopimeloyl-D-alanyl-D-alanine + UMP  (cytosol)
   Genes: WP_049834024.1

64. UDP-N-acetylglucosamine-N-acetylmuramyl-(pentapeptide)pyrophosphoryl-undecaprenol N-acetylglucosamine transferase, EC 2.4.1.227
   UDP-N-acetyl-D-glucosamine + Undecaprenyl-diphospho-N-acetylmuramoyl-L-alanyl-D-glutamyl-meso-2,6-diaminopimeloyl-D-alanyl-D-alanine => H+ + Undecaprenyl-diphospho-N-acetylmuramoyl-(N-acetylglucosamine)-L-ala-D-glu-meso-2,6-diaminopimeloyl-D-ala-D-ala + UDP  (cytosol)
   Genes: WP_049834029.1

65. Fatty-acid-CoA ligase (decanoate transport via vectoral Co-A coupling)
   ATP [cytosol] + CoA [cytosol] + Decanoate (n-C10:0) [periplasm] + H+ [periplasm] => AMP [cytosol] + Decanoyl-CoA (n-C10:0CoA) [cytosol] + H+ [cytosol] + Diphosphate [cytosol]
   Genes: WP_049833369.1 or WP_049836135.1

66. Fatty-acid-CoA ligase (dodecanoate transport via vectoral Co-A coupling)
   ATP [cytosol] + CoA [cytosol] + Dodecanoate (n-C12:0) [periplasm] + H+ [periplasm] => AMP [cytosol] + Dodecanoyl-CoA (n-C12:0CoA) [cytosol] + H+ [cytosol] + Diphosphate [cytosol]
   Genes: WP_049833369.1 or WP_049836135.1

67. Fatty-acid-CoA ligase (tetradecanoate transport via vectoral Co-A coupling)
   ATP [cytosol] + CoA [cytosol] + H+ [periplasm] + Tetradecanoate (n-C14:0) [periplasm] => AMP [cytosol] + H+ [cytosol] + Diphosphate [cytosol] + Tetradecanoyl-CoA (n-C14:0CoA) [cytosol]
   Genes: WP_049833369.1 or WP_049836135.1

68. Fatty-acid-CoA ligase (tetradecenoate transport via vectoral Co-A coupling)
   ATP [cytosol] + CoA [cytosol] + H+ [periplasm] + Tetradecenoate (n-C14:1) [periplasm] => AMP [cytosol] + H+ [cytosol] + Diphosphate [cytosol] + Tetradecenoyl-CoA (n-C14:1CoA) [cytosol]
   Genes: WP_049836135.1

69. Fatty-acid-CoA ligase (hexadecanoate transport via vectoral Co-A coupling)
   ATP [cytosol] + CoA [cytosol] + H+ [periplasm] + Hexadecanoate (n-C16:0) [periplasm] => AMP [cytosol] + H+ [cytosol] + Palmitoyl-CoA (n-C16:0CoA) [cytosol] + Diphosphate [cytosol]
   Genes: WP_049833369.1 or WP_049836135.1

70. Fatty-acid-CoA ligase (hexadecenoate transport via vectoral Co-A coupling)
   ATP [cytosol] + CoA [cytosol] + H+ [periplasm] + Hexadecenoate (n-C16:1) [periplasm] => AMP [cytosol] + H+ [cytosol] + Hexadecenoyl-CoA (n-C16:1CoA) [cytosol] + Diphosphate [cytosol]
   Genes: WP_049836135.1

71. Fatty-acid-CoA ligase (octadecanoate transport via vectoral Co-A coupling)
   ATP [cytosol] + CoA [cytosol] + H+ [periplasm] + Octadecanoate (n-C18:0) [periplasm] => AMP [cytosol] + H+ [cytosol] + Diphosphate [cytosol] + Stearoyl-CoA (n-C18:0CoA) [cytosol]
   Genes: WP_049836135.1

72. Fatty-acid-CoA ligase (octadecenoate transport via vectoral Co-A coupling)
   ATP [cytosol] + CoA [cytosol] + H+ [periplasm] + Octadecenoate (n-C18:1) [periplasm] => AMP [cytosol] + H+ [cytosol] + Octadecenoyl-CoA (n-C18:1CoA) [cytosol] + Diphosphate [cytosol]
   Genes: WP_049836135.1

73. Fatty-acid-CoA ligase (hexanoate transport via vectoral Co-A coupling)
   ATP [cytosol] + CoA [cytosol] + H+ [periplasm] + Hexanoate (n-C6:0) [periplasm] => AMP [cytosol] + H+ [cytosol] + Hexanoyl-CoA (n-C6:0CoA) [cytosol] + Diphosphate [cytosol]
   Genes: WP_049833369.1 or WP_049836135.1

74. Fatty-acid-CoA ligase (octanoate transport via vectoral Co-A coupling)
   ATP [cytosol] + CoA [cytosol] + H+ [periplasm] + Octanoate (n-C8:0) [periplasm] => AMP [cytosol] + H+ [cytosol] + Octanoyl-CoA (n-C8:0CoA) [cytosol] + Diphosphate [cytosol]
   Genes: WP_049833369.1 or WP_049836135.1

75. Glucosamine-1-phosphate N-acetyltransferase, EC 2.3.1.157
   Acetyl-CoA + D-Glucosamine 1-phosphate => N-Acetyl-D-glucosamine 1-phosphate + CoA + H+  (cytosol)
   Genes: WP_049834915.1 or WP_049835670.1

76. UDP-N-acetylglucosamine diphosphorylase, EC 2.7.7.23
   N-Acetyl-D-glucosamine 1-phosphate + H+ + UTP => Diphosphate + UDP-N-acetyl-D-glucosamine  (cytosol)
   Genes: WP_049834915.1 or WP_049835670.1

77. UDP-N-acetylglucosamine 1-carboxyvinyltransferase, EC 2.5.1.7
   Phosphoenolpyruvate + UDP-N-acetyl-D-glucosamine => Phosphate + UDP-N-acetyl-3-O-(1-carboxyvinyl)-D-glucosamine  (cytosol)
   Genes: WP_049833384.1

78. UDP-N-acetylenolpyruvoylglucosamine reductase, EC 1.3.1.98
   H+ + NADPH + UDP-N-acetyl-3-O-(1-carboxyvinyl)-D-glucosamine => NADP+ + UDP-N-acetylmuramate  (cytosol)
   Genes: WP_049836061.1

79. UDP-N-acetylmuramoyl-L-alanine synthetase, EC 6.3.2.8
   L-Alanine + ATP + UDP-N-acetylmuramate => ADP + H+ + Phosphate + UDP-N-acetylmuramoyl-L-alanine  (cytosol)
   Genes: WP_074202193.1

80. UDP-N-acetylmuramoyl-L-alanyl-D-glutamate synthetase, EC 6.3.2.9
   ATP + D-Glutamate + UDP-N-acetylmuramoyl-L-alanine => ADP + H+ + Phosphate + UDP-N-acetylmuramoyl-L-alanyl-D-glutamate  (cytosol)
   Genes: WP_049834026.1

81. UDP-N-acetylmuramoyl-L-alanyl-D-glutamyl-meso-2,6-diaminopimelate synthetase, EC 6.3.2.13
   Meso-2,6-Diaminoheptanedioate + ATP + UDP-N-acetylmuramoyl-L-alanyl-D-glutamate => ADP + H+ + Phosphate + UDP-N-acetylmuramoyl-L-alanyl-D-gamma-glutamyl-meso-2,6-diaminopimelate  (cytosol)
   Genes: WP_049834022.1

82. Alpha-D-glucose cytidylyltransferase, EC 2.7.7.33
   CTP + D-Glucose 1-phosphate + H+ <=> Diphosphate + CDP-glucose  (cytosol)

83. CDP glucose 4 6 dehydratase, EC 4.2.1.45
   CDP-glucose => H2O + CDP-4-dehydro-6-deoxy-D-glucose  (cytosol)

84. CDP 4 dehydro 6 deoxyglucose reductase
   H+ + NADH + CDP-4-dehydro-6-deoxy-D-glucose => H2O + NAD+ + CDP-4-dehydro-3-6-dideoxy-D-glucose  (cytosol)

85. CDP abequose synthase
   H+ + NADH + CDP-4-dehydro-3-6-dideoxy-D-glucose => NAD+ + CDP-abequose  (cytosol)

86. Glucose-1-phosphate thymidylyltransferase, EC 2.7.7.24
   DTTP + D-Glucose 1-phosphate + H+ => DTDPglucose + Diphosphate  (cytosol)
   Genes: WP_049834934.1 or WP_049836246.1

87. DTDPglucose 4,6-dehydratase, EC 4.2.1.46
   DTDPglucose => DTDP-4-dehydro-6-deoxy-D-glucose + H2O  (cytosol)
   Genes: WP_049834927.1 or WP_049836227.1 or WP_049836244.1

88. DTDP-4-dehydrorhamnose 3,5-epimerase, EC 5.1.3.13
   DTDP-4-dehydro-6-deoxy-D-glucose => DTDP-4-dehydro-6-deoxy-L-mannose  (cytosol)
   Genes: WP_049836243.1

89. DTDP-4-dehydrorhamnose reductase, EC 1.1.1.133
   DTDP-4-dehydro-6-deoxy-L-mannose + H+ + NADPH => DTDP-L-rhamnose + NADP+  (cytosol)
   Genes: WP_049834935.1

90. UTP-glucose-1-phosphate uridylyltransferase (irreversible), EC 2.7.7.9
   D-Glucose 1-phosphate + H+ + UTP => Diphosphate + UDPglucose  (cytosol)
   Genes: WP_049835833.1

91. UDPglucose 6-dehydrogenase, EC 1.1.1.22
   H2O + 2 NAD+ + UDPglucose => 3 H+ + 2 NADH + UDP-D-glucuronate  (cytosol)
   Genes: WP_049835758.1

92. Glutamine-fructose-6-phosphate transaminase, EC 2.6.1.16
   D-Fructose 6-phosphate + L-Glutamine => D-Glucosamine 6-phosphate + L-Glutamate  (cytosol)
   Genes: WP_049834916.1

93. Phosphoglucosamine mutase, EC 5.4.2.10
   D-Glucosamine 1-phosphate <=> D-Glucosamine 6-phosphate  (cytosol)
   Genes: WP_049833913.1 or WP_049835444.1

94. Glutamate racemase, EC 5.1.1.3
   D-Glutamate <=> L-Glutamate  (cytosol)
   Genes: WP_049834539.1

95. Myo-inositol 1-phosphatase, EC 3.1.3.25
   H2O + 1D-myo-Inositol 1-phosphate => Myo-Inositol + Phosphate  (cytosol)
   Genes: WP_049833796.1 or WP_049833849.1 or WP_049835767.1

96. O-antigen Acetyl-Transferase
   Acetyl-CoA + Undecaprenyl diphosphate galactose-rhamnose-mannose-abequose => CoA + Undecaprenyl diphosphate galactose-rhamnose-mannose-abequose-acetyl  (cytosol)

97. Undecaprenyl-diphosphatase
   H2O + Undecaprenyl diphosphate => H+ + Phosphate + Undecaprenyl phosphate  (cytosol)
   Genes: WP_049835820.1

98. Undecaprenyl-diphosphatase (periplasm)
   H2O + Undecaprenyl diphosphate => H+ + Phosphate + Undecaprenyl phosphate  (extracellular space)
   Genes: WP_049835820.1

99. GDP-mannose phyrophosphatase, EC 3.6.1.21
   GDP-D-mannose + H2O => GMP + 2 H+ + D-Mannose 1-phosphate  (cytosol)

100. Mannose-1-phosphate guanylyltransferase (GDP), EC 2.7.7.22
   GDP + H+ + D-Mannose 1-phosphate => GDP-D-mannose + Phosphate  (cytosol)
   Genes: WP_049834933.1